Galactose metabolism in Glycomyces sambucus

Class: Carbohydrate metabolism. Proteins placed by automatic annotation (unreviewed entries).

Member: UDP-glucose--hexose-1-phosphate uridylyltransferase (EC 2.7.7.12). Genes: SAMN05216298_3572 (A0A1G9JDH8)
  alpha-D-galactose 1-phosphate + UDP-alpha-D-glucose = alpha-D-glucose 1-phosphate + UDP-alpha-D-galactose [RHEA:13989]
Member: UDP-glucose 4-epimerase (EC 5.1.3.2). Genes: SAMN05216298_2343 (A0A1G9GPU2), SAMN05216298_3573 (A0A1G9JE04)
  UDP-alpha-D-glucose = UDP-alpha-D-galactose [RHEA:22168]
